Complex: Predicted complex LIG4-NEIL1-WRN-XRCC5 and others
Organism: Homo sapiens
Complex Portal accession: CPX-24209

Components:
- XRCC6 (DNA repair protein Ku70, UniProt P12956)
- XRCC5 (DNA repair protein Ku80, UniProt P13010)
- LIG4 (DNA ligase 4, UniProt P49917)
- WRN (Bifunctional 3'-5' exonuclease/ATP-dependent helicase WRN, UniProt Q14191)
- NEIL1 (Endonuclease 8-like 1, UniProt Q96FI4)

hu.MAP: huMAP3_09649.1
Evidence: machine learning method evidence used in automatic assertion (ECO:0008004)